A KEGG organism pathway
Organism: Globicephala melas (long-finned pilot whale) (Eukaryotes > Animals > Mammals > Artiodactyla)
The steps and any description are KEGG's general ones. This genome's genes are matched to them by orthology.

Interactions and regulation (reference wiring, genes placed by orthology):
- ITPR1 is linked to NOS1 and CALM2 group (CALM2, CALM3, CALM1, CALML4, 115842197 [CALM], 115849936 [CALM], 115850276 [CALM]) via Calcium cation.
- CALM2 group activates CAMK2A group (CAMK2A, CAMK2G, CAMK2D, CAMK2B).
- CAMK2A group activates NOS1 by phosphorylation.
- CAMK2A group indirectly activates MAPK1/MAPK3.
- NOS1 is linked to MAPK1/MAPK3 and RASD1 via Nitric oxide.
- NOS1 binds C1H1orf226.
- C1H1orf226 binds RASD1.
- RASD1 activates GNAI1 group (GNAI1, GNAI2, GNAI3, GNAO1, GNB1, GNB2, GNB4, GNB5, GNG3, GNG4, GNG5, GNG7, GNG8, GNG10, GNG12, GNG14, GNG13, GNGT2, 115853693 [GNG11], 115853512 [GNGT1]).
- GNAI1 group indirectly activates MAPK1/MAPK3.
- MAPK1/MAPK3 activates RPS6KA5 by phosphorylation.
- RPS6KA5 activates CREB1 by phosphorylation.
- CREB1 induces expression of PER1/PER2/PER3 and FOS.
- RYR1/RYR2/RYR3 is linked to NOS1 and CALM2 group via Calcium cation.
- L-Glutamate is linked to GRIA1 group (GRIA1, GRIA2, GRIA3, GRIA4) and GRIN1 group (GRIN1, GRIN2A, GRIN2B, GRIN2C, GRIN2D) (relation type not given).
- GRIN1 group is linked to NOS1 and CALM2 group via Calcium cation.
- GRIN1 group indirectly activates CACNA1G/CACNA1H/CACNA1I.
- CACNA1G/CACNA1H/CACNA1I is linked to NOS1 and CALM2 group via Calcium cation.
- GRIA1 group indirectly activates GRIN1 group.
- GRIN1 group indirectly activates CACNA1C/CACNA1D.
- CACNA1C/CACNA1D is linked to CALM2 group and NOS1 via Calcium cation.
- NOS1 is linked to GUCY1A2 group (GUCY1A2, GUCY1A1, GUCY1B1, 115866552 [GUCY1B]) via Nitric oxide.
- GUCY1A2 group is linked to PRKG1/PRKG2 via 3',5'-Cyclic GMP.
- PRKG1/PRKG2 indirectly activates CREB1.
- ADCYAP1 activates ADCYAP1R1.
- ADCYAP1R1 activates GNAS group (GNAS, GNB1, GNB2, GNB4, GNB5, GNG3, GNG4, GNG5, GNG7, GNG8, GNG10, GNG12, GNG14, GNG13, GNGT2, 138842343 [GNAS], 115853693 [GNG11], 115853512 [GNGT1]).
- GNAS group activates ADCY1 group (ADCY1, ADCY2, ADCY3, ADCY4, ADCY5, ADCY6, ADCY7, ADCY8, ADCY9).
- ADCY1 group is linked to PRKACB/PRKACA via 3',5'-Cyclic AMP.
- PRKACB/PRKACA activates CREB1 by phosphorylation.
- PRKACB/PRKACA indirectly activates RPS6KA5.
- ADCYAP1R1 activates GNAS/138842343 [GNAS].
- GNAS/138842343 [GNAS] activates ADCY1 group.
- GNAS/138842343 [GNAS] dissociates from GNB1 group (GNB1, GNB2, GNB4, GNB5, GNG3, GNG4, GNG5, GNG7, GNG8, GNG10, GNG12, GNG14, GNG13, GNGT2, 115853693 [GNG11], 115853512 [GNGT1]).
- GNB1 group indirectly activates MAPK1/MAPK3.
- RASD1 indirectly inhibits GNB1 group and PRKACB/PRKACA.
- GNAI2 group (GNAI1, GNAI2, GNAI3, GNB1, GNB2, GNB4, GNB5, GNG3, GNG4, GNG5, GNG7, GNG8, GNG10, GNG12, GNG14, GNG13, GNGT2, 115853693 [GNG11], 115853512 [GNGT1]) inhibits ADCY1 group.
- GNAI2 group activates KCNJ3 group (KCNJ3, KCNJ6, KCNJ9, KCNJ5).
- GNAQ group (GNAQ, GNB1, GNB2, GNB4, GNB5, GNG3, GNG4, GNG5, GNG7, GNG8, GNG10, GNG12, GNG14, GNG13, GNGT2, 115853693 [GNG11], 115853512 [GNGT1]) activates PLCB3 group (PLCB3, PLCB2, PLCB4, PLCB1).
- PLCB3 group is linked to PRKCA/PRKCB/PRKCG via Diacylglycerol.

Genes:
- 115842197: calmodulin-like [K02183]
- 115849936: calmodulin-1-like [K02183]
- 115850276: calmodulin-1-like [K02183]
- CALM2 (115854042): (RefSeq) calmodulin-2 isoform X2 [K02183]
- CALM3 (115862264): (RefSeq) calmodulin-3 [K02183]
- CALM1 (115867335): (RefSeq) calmodulin-1 [K02183]
- CALML4 (138842553): (RefSeq) LOW QUALITY PROTEIN: calmodulin-like protein 4 [K02183]
- PER2 (115854946): period circadian protein 2 [K02633]
- PRKCA (115842743): (RefSeq) protein kinase C alpha type [K02677; EC 2.7.11.13]
- PRKACB (115858306): protein kinase A [K04345; EC 2.7.11.11]
- PRKACA (115865255): protein kinase A [K04345; EC 2.7.11.11]
- GNG12 (115858246): guanine nucleotide-binding protein G(I)/G(S)/G(O) subunit gamma-12 [K04347]
- GNG14 (115865304): guanine nucleotide-binding protein G(I)/G(S)/G(O) subunit gamma-12 [K04347]
- MAPK1 (115841907): mitogen-activated protein kinase 1/3 [K04371; EC 2.7.11.24]
- MAPK3 (115861165): mitogen-activated protein kinase 1/3 [K04371; EC 2.7.11.24]
- FOS (115839720): (RefSeq) protein c-Fos [K04379]
- RPS6KA5 (115867330): ribosomal protein S6 kinase alpha-5 [K04445; EC 2.7.11.1]
- CAMK2A (115840758): calcium/calmodulin-dependent protein kinase (CaM kinase) II [K04515; EC 2.7.11.17]
- CAMK2G (115856389): calcium/calmodulin-dependent protein kinase (CaM kinase) II [K04515; EC 2.7.11.17]
- CAMK2D (115857192): calcium/calmodulin-dependent protein kinase (CaM kinase) II [K04515; EC 2.7.11.17]
- CAMK2B (115860938): calcium/calmodulin-dependent protein kinase (CaM kinase) II [K04515; EC 2.7.11.17]
- GNAO1 (115847844): guanine nucleotide-binding protein G(o) subunit alpha [K04534]
- GNB1 (115865985): guanine nucleotide-binding protein G(I)/G(S)/G(T) subunit beta-1 [K04536]
- GNB2 (115846800): guanine nucleotide-binding protein G(I)/G(S)/G(T) subunit beta-2 [K04537]
- GNB4 (115856659): guanine nucleotide-binding protein subunit beta-4 [K04538]
- GNB5 (115864751): guanine nucleotide-binding protein subunit beta-5 [K04539]
- GNG3 (115840632): guanine nucleotide-binding protein G(I)/G(S)/G(O) subunit gamma-3 [K04540]
- GNG4 (115843514): guanine nucleotide-binding protein G(I)/G(S)/G(O) subunit gamma-4 [K04541]
- GNG5 (115858310): guanine nucleotide-binding protein G(I)/G(S)/G(O) subunit gamma-5 [K04542]
- GNG7 (115846726): guanine nucleotide-binding protein G(I)/G(S)/G(O) subunit gamma-7 [K04543]
- GNG8 (115862262): guanine nucleotide-binding protein G(I)/G(S)/G(O) subunit gamma-8 [K04544]
- GNG10 (115854589): guanine nucleotide-binding protein G(I)/G(S)/G(O) subunit gamma-10 [K04545]
- 115853693: guanine nucleotide-binding protein G(I)/G(S)/G(O) subunit gamma-11 [K04546]
- GNG13 (115861461): guanine nucleotide-binding protein G(I)/G(S)/G(O) subunit gamma-13 [K04547]
- 115853512: guanine nucleotide-binding protein G(T) subunit gamma-T1 [K04548]
- GNGT2 (115843661): guanine nucleotide-binding protein G(I)/G(S)/G(O) subunit gamma-T2 [K04549]
- ADCYAP1R1 (115853802): pituitary adenylate cyclase-activating polypeptide type I receptor [K04587]
- GNAI1 (115840856): guanine nucleotide-binding protein G(i) subunit alpha [K04630]
- GNAI2 (115858889): guanine nucleotide-binding protein G(i) subunit alpha [K04630]
- GNAI3 (115859697): guanine nucleotide-binding protein G(i) subunit alpha [K04630]
- GNAS (115844532): guanine nucleotide-binding protein G(s) subunit alpha [K04632]
- 138842343: guanine nucleotide-binding protein G(s) subunit alpha [K04632]
- GNAQ (115863786): guanine nucleotide-binding protein G(q) subunit alpha [K04634]
- CACNA1C (115841104): voltage-dependent calcium channel L type alpha-1C [K04850]
- CACNA1D (115858982): voltage-dependent calcium channel L type alpha-1D [K04851]
- CACNA1G (115843636): voltage-dependent calcium channel T type alpha-1G [K04854]
- CACNA1H (115861448): voltage-dependent calcium channel T type alpha-1H [K04855]
- CACNA1I (115852774): voltage-dependent calcium channel T type alpha-1I [K04856]
- ITPR1 (115859112): inositol 1,4,5-triphosphate receptor type 1 [K04958]
- RYR1 (115862477): ryanodine receptor 1 [K04961]
- RYR2 (115845757): ryanodine receptor 2 [K04962]
- RYR3 (115845924): ryanodine receptor 3 [K04963]
- KCNJ3 (115851046): potassium inwardly-rectifying channel subfamily J member 3 [K04997]
- KCNJ5 (115844186): potassium inwardly-rectifying channel subfamily J member 5 [K04999]
- KCNJ6 (115865870): potassium inwardly-rectifying channel subfamily J member 6 [K05000]
- KCNJ9 (115844839): potassium inwardly-rectifying channel subfamily J member 9 [K05002]
- GRIA1 (115840796): glutamate receptor 1 [K05197]
- GRIA2 (115858145): glutamate receptor 2 [K05198]
- GRIA3 (115846296): glutamate receptor 3 [K05199]
- GRIA4 (115841684): glutamate receptor 4 [K05200]
- GRIN1 (115842868): glutamate receptor ionotropic, NMDA 1 [K05208]
- GRIN2A (115867575): glutamate receptor ionotropic, NMDA 2A [K05209]
- GRIN2B (115844340): glutamate receptor ionotropic, NMDA 2B [K05210]
- GRIN2C (115842594): glutamate receptor ionotropic, NMDA 2C [K05211]
- GRIN2D (115862224): glutamate receptor ionotropic, NMDA 2D [K05212]
- ADCYAP1 (115845041): pituitary adenylate cyclase-activating polypeptide [K05262]
- PLCB3 (115840589): (RefSeq) 1-phosphatidylinositol 4,5-bisphosphate phosphodiesterase beta-3 [K05858; EC 3.1.4.11]
- PLCB2 (115845249): (RefSeq) 1-phosphatidylinositol 4,5-bisphosphate phosphodiesterase beta-2 isoform X1 [K05858; EC 3.1.4.11]
- PLCB4 (115861605): (RefSeq) 1-phosphatidylinositol 4,5-bisphosphate phosphodiesterase beta-4 isoform X1 [K05858; EC 3.1.4.11]
- PLCB1 (115861608): (RefSeq) 1-phosphatidylinositol 4,5-bisphosphate phosphodiesterase beta-1 isoform X1 [K05858; EC 3.1.4.11]
- CREB1 (115851483): cyclic AMP-responsive element-binding protein 1 [K05870]
- PRKG1 (115857720): cGMP-dependent protein kinase 1 [K07376; EC 2.7.11.12]
- RASD1 (115855739): RAS, dexamethasone-induced Ras-related protein 1 [K07843]
- ADCY1 (115860958): adenylate cyclase 1 [K08041; EC 4.6.1.1]
- ADCY2 (115853197): adenylate cyclase 2 [K08042; EC 4.6.1.1]
- ADCY3 (115854254): adenylate cyclase 3 [K08043; EC 4.6.1.1]
- ADCY4 (115852165): adenylate cyclase 4 [K08044; EC 4.6.1.1]
- ADCY5 (115854405): adenylate cyclase 5 [K08045; EC 4.6.1.1]
- ADCY6 (115841380): adenylate cyclase 6 [K08046; EC 4.6.1.1]
- ADCY7 (115840303): adenylate cyclase 7 [K08047; EC 4.6.1.1]
- ADCY8 (115863242): adenylate cyclase 8 [K08048; EC 4.6.1.1]
- ADCY9 (115848149): adenylate cyclase 9 [K08049; EC 4.6.1.1]
- GUCY1A2 (115841763): guanylate cyclase soluble subunit alpha [K12318; EC 4.6.1.2]
- GUCY1A1 (115858153): guanylate cyclase soluble subunit alpha [K12318; EC 4.6.1.2]
- GUCY1B1 (115858152): guanylate cyclase soluble subunit beta [K12319; EC 4.6.1.2]
- 115866552: guanylate cyclase soluble subunit beta [K12319; EC 4.6.1.2]
- NOS1 (115855307): nitric-oxide synthase, brain [K13240; EC 1.14.13.39]
- C1H1orf226 (115847521): (RefSeq) uncharacterized protein C1orf226 homolog isoform X1 [K16513]
- PRKG2 (115864427): cGMP-dependent protein kinase 2 [K19477; EC 2.7.11.12]
- PRKCB (115861107): classical protein kinase C beta type [K19662; EC 2.7.11.13]
- PRKCG (115847731): classical protein kinase C gamma type [K19663; EC 2.7.11.13]
- PER1 (115855853): period circadian protein 1 [K21944]
- PER3 (115865166): period circadian protein 3 [K21945]

This pathway is Circadian entrainment - Globicephala melas (long-finned pilot whale).
KEGG pathway gmf04713
Class: Organismal Systems > Environmental adaptation

Circadian entrainment is a fundamental property by which the period of the internal biological clock is entrained by recurring exogenous signals, such that the organism's endocrine and behavioral rhythms are synchronized to environmental cues. In mammals, a master clock is located in the suprachiasmatic nuclei (SCN) of the hypothalamus and may synchronize circadian oscillators in peripheral tissues. Light signal is the dominant synchronizer for master SCN clock. Downstream from the retina, glutamate and PACAP are released and trigger the activation of signal transduction cascades, including CamKII and nNOS activity, cAMP- and cGMP-dependent protein kinases, and mitogen-activated protein kinase (MAPK). Of non-photic entrainment, important phase shifting capabilities have been found for melatonin, which inhibits light-induced phase shifts through inhibition of adenylate cyclase (AC). Multiple entrainment pathways converge into CREB regulation. In turn, phosphorylated CREB activates clock gene expression.
